Mycolic acid biosynthesis - Shewanella acanthi
KEGG pathway sach00074
Organism: Shewanella acanthi (Prokaryotes > Bacteria > other Gammaproteobacteria > Shewanella)
Derived from the reference map by orthology, which does not show that the pathway is active here.
Only part of this genome's gene assignments is listed here.
Class: Metabolism > Lipid metabolism

## Reactions
- Malonyl-CoA + Acyl-carrier protein => Malonyl-[acyl-carrier protein]. Malonyl-CoA + Acyl-carrier protein <=> CoA + Malonyl-[acyl-carrier protein] (R01626, EC 2.3.1.39). Catalysed by [acyl-carrier-protein] S-malonyltransferase: fabD (K0H61_10835).
- Apo-[acyl-carrier protein] => Acyl-carrier protein. CoA + Apo-[acyl-carrier protein] <=> Adenosine 3',5'-bisphosphate + Acyl-carrier protein (R01625, EC 2.7.8.7). Catalysed by holo-[acyl-carrier protein] synthase: acpS (K0H61_12710).
